One subsystem of Gut microbiome atlas model msp_0518, a genome-scale metabolic model of unclassified Coriobacteriia (metagenomic species pangenome msp_0518): 29 reactions.
The model file names no subsystems; reactions are grouped by the subsystem or pathway that their identifiers have in BiGG, VMH, KEGG or MetaCyc, so a group may be only a fragment of its pathway.

- Acetyl-CoA + L-Serine → CoA + O-Acetyl-L-serine in the cytosol. serine O-acetyltransferase (EC 2.3.1.30), no gene assigned.
- H2S + O-Acetyl-L-serine → Acetate + H+ + L-Cysteine in the cytosol. O3-Acetyl-L-serine acetate-lyase (adding hydrogen sulfide) (EC 2.5.1.47, 2.5.1.65, 4.2.99.8), no gene assigned.
- L-Cysteine + O-Acetyl-L-homoserine ⇌ Acetate + Cystathionine in the cytosol. O-Acetyl-L-homoserine succinate-lyase (adding cysteine) (EC 2.5.1.49, 4.2.99.9), no gene assigned.
- H2O + L-Cysteine → NH3 + Pyruvate + H2S in the cytosol. L-Cysteine L-homocysteine-lyase (deaminating) (EC 4.1.99.1, 4.4.1.1, 4.4.1.8), no gene assigned.
- H2O + L-Cystine ⇌ NH3 + Pyruvate + Thiocysteine in the cytosol. L-Cystine Lysteine-lyase (deaminating) (EC 4.4.1.1, 4.4.1.8), no gene assigned.
- 3-Sulfolactate ⇌ Pyruvate + Sulfite in the cytosol. 3-sulfolactate bisulfite-lyase (EC 4.4.1.24), no gene assigned.
- Sulfite + Mercaptopyruvate → Pyruvate + H+ + H2S2O3 in the cytosol. 3-Mercaptopyruvate:cyanide sulfurtransferase (EC 2.8.1.2), no gene assigned.
- H2S2O3 + O-Acetyl-L-homoserine + trdrd → Acetate + Sulfite + Homocysteine + trdox in the cytosol. O-Acetyl-L-homoserine acetate-lyase (adding methanethiol) (EC 2.5.1.49), no gene assigned.
- Adenosine + Homocysteine → H2O + S-Adenosyl-homocysteine in the cytosol. S-Adenosyl-L-homocysteine hydrolase (EC 3.3.1.1), no gene assigned.
- H2O + S-Adenosyl-homocysteine ⇌ Adenine + S-Ribosylhomocysteine in the cytosol. S-Adenosyl-L-homocysteine homocysteinylribohydrolase (EC 3.2.2.9), no gene assigned.
- Phosphate + H+ + 5-Methylthioadenosine ⇌ Adenine + methylthioribose-1-phosphate in the cytosol. 5'-Methylthioadenosine:orthophosphate (EC 2.4.2.28), no gene assigned.
- methylthioribose-1-phosphate ⇌ methylthioribulose-1-phosphate in the cytosol. 5-Methylthio-5-deoxy-D-ribose-1-phosphate ketol-isomerase (EC 5.3.1.23), no gene assigned.
- methylthioribulose-1-phosphate → H2O + 2,3-diketo5-methylthio-1-phosphopentane in the cytosol. S-Methyl-5-thio-D-ribulose-1-phosphate hydro-lyase (EC 4.2.1.109), no gene assigned.
- 5-Methyltetrahydrofolate + Homocysteine → L-Methionine + Tetrahydrofolate in the cytosol. 5-Methyltetrahydrofolate:L-homocysteine S-methyltransferase (EC 2.1.1.13, 2.1.1.14), no gene assigned.
- H2O + ATP + L-Methionine ⇌ Phosphate + PPi + S-Adenosyl-L-methionine in the cytosol. ATP:L-methione S-adenosyltransferase (EC 2.5.1.6), no gene assigned.
- S-Adenosyl-L-methionine + H+ → CO2 + S-Adenosylmethioninamine in the cytosol. S-Adenosyl-L-methionine carboxy-lyase (EC 4.1.1.50), no gene assigned.
- Putrescine + S-Adenosylmethioninamine → H+ + 5-Methylthioadenosine + Spermidine in the cytosol. S-Adenosylmethioninamine:putrescine 3-aminopropyltransferase (EC 2.5.1.16), no gene assigned.
- Spermidine + S-Adenosylmethioninamine → H+ + 5-Methylthioadenosine + Spermine in the cytosol. S-Adenosylmethioninamine:putrescine 3-aminopropyltransferase (EC 2.5.1.16, 2.5.1.22), no gene assigned.
- S-Adenosyl-L-methionine + DNA cytosine → S-Adenosyl-homocysteine + H+ + DNA 5-methylcytosine in the cytosol. S-Adenosyl-L-methionine:DNA (cytosine-5-)-methyltransferase (EC 2.1.1.37), no gene assigned.
- L-Glutamate + 4-methylthio 2-oxobutyrate ⇌ 2-Oxoglutarate + L-Methionine in the cytosol. 2-keto-4-methylthiobutyrate transamination (EC 2.6.1.5, 2.6.1.57), no gene assigned.
- 2-Oxoglutarate + L-Cysteine ⇌ L-Glutamate + Mercaptopyruvate in the cytosol. L-Cysteine:2-oxoglutarate aminotransferase (EC 2.6.1.3, 2.6.1.1), no gene assigned.
- 2-Oxoglutarate + L-Cysteate ⇌ L-Glutamate + 3-Sulfopyruvate in the cytosol. L-Cysteate:2-oxoglutarate aminotransferase (EC 2.6.1.1), no gene assigned.
- L-Glutamate + 3-Sulfinopyruvate → 2-Oxoglutarate + 3-Sulfinoalanine in the cytosol. 3-Sulfino-L-alanine:2-oxoglutarate aminotransferase (EC 2.6.1.1), no gene assigned.
- NADH + H+ + 3-Sulfopyruvate → NAD + (2R)-3-Sulfolactate in the cytosol. (R)-2-hydroxyacid:NAD+ oxidoreductase (EC 1.1.1.272), no gene assigned.
- H2S + O-Acetyl-L-homoserine → Acetate + H+ + Homocysteine in the cytosol. O-Acetyl-L-homoserine acetate-lyase (adding methanethiol) (EC 2.5.1.49, 4.2.99.8, 4.2.99.10), no gene assigned.
- O2 + L-Cysteine → H+ + 3-Sulfinoalanine in the cytosol. L-Cysteine:oxygen oxidoreductase (EC 1.13.11.20), no gene assigned.
- L-Serine ⇌ H2O + Dehydroalanine in the cytosol. L-Serine hydro-lyase (deaminating) (EC 4.3.1.17), no gene assigned.
- Acetyl-CoA + L-Homoserine → CoA + O-Acetyl-L-homoserine in the cytosol. Acetyl-CoA:L-homoserine O-acetyltransferase (EC 2.3.1.31), no gene assigned.
- Succinyl-CoA + L-Homoserine → CoA + O-Succinyl-L-homoserine in the cytosol. Succinyl-CoA:L-homoserine O-succinyltransferase (EC 2.3.1.46), no gene assigned.

Subsystem: Cysteine and methionine metabolism